Nutrient uptake > nitrogen assimilation > nitrate uptake system > regulatory factor *(NRT3)
Solanum tuberosum, MapMan bin assignment (Mercator4 v7, UniTato)

Identifier: 25.1.2.6
Parent bin: Nutrient uptake > nitrogen assimilation > nitrate uptake system

Genes assigned to this bin (3):
- Soltu.DM.03G025660
- Soltu.DM.03G025670
- LOC102587134 (high-affinity nitrate transporter 3.1)
